# Lipoic acid metabolism - Corynebacterium jamesii
KEGG pathway cjam00785
Organism: Corynebacterium jamesii (Prokaryotes > Bacteria > Actinomycetota > Corynebacterium)
The steps and any description are KEGG's general ones. This genome's genes are matched to them by orthology.
Only part of this genome's gene assignments is listed here.
Class: Metabolism > Metabolism of cofactors and vitamins

Glycine cleavage system (module M00621, partly present)
1. Glycine + Lipoylprotein => [Protein]-S8-aminomethyldihydrolipoyllysine + CO2. Reaction R03425.
2. [Protein]-S8-aminomethyldihydrolipoyllysine + Tetrahydrofolate <=> Dihydrolipoylprotein + 5,10-Methylenetetrahydrofolate + Ammonia (R04125, EC 2.1.2.10). Catalysed by glycine cleavage system T protein (aminomethyltransferase): gcvT (ACKFRT_07460).
3. Dihydrolipoylprotein <=> Lipoylprotein. Dihydrolipoylprotein + NAD+ <=> Lipoylprotein + NADH + H+ (R03815, EC 1.8.1.4). Catalysed by dihydrolipoyl dehydrogenase: lpdA (ACKFRT_09420).
4. From the substrate of step 2: Glycine + Tetrahydrofolate => Ammonia + 5,10-Methylenetetrahydrofolate. Glycine + Tetrahydrofolate + NAD+ <=> 5,10-Methylenetetrahydrofolate + Ammonia + CO2 + NADH + H+ (R01221, EC 1.4.1.27). Catalysed by dihydrolipoyl dehydrogenase: lpdA; glycine cleavage system T protein (aminomethyltransferase): gcvT.

Further reactions
- Enzyme N6-(dihydrolipoyl)lysine <=> Enzyme N6-(lipoyl)lysine. Enzyme N6-(dihydrolipoyl)lysine + NAD+ <=> Enzyme N6-(lipoyl)lysine + NADH + H+ (R07618, EC 1.8.1.4). Catalysed by dihydrolipoyl dehydrogenase: lpdA.
